MapMan bin: DNA damage response > mismatch repair (MMR) > MSH2-x mismatch repair heterodimer components > component MSH3
Species: Selaginella moellendorffii
Database: MapMan bin assignment (PLAZA 5.0)
Identifier: 14.7.1.2
Parent bin: DNA damage response > mismatch repair (MMR) > MSH2-x mismatch repair heterodimer components

Genes assigned to this bin (5):
- SMO195G0039
- SMO195G0034
- SMO195G0055
- SMO195G0022
- SMO116G0252
